Protein modification > lipidation > Cys-linked prenylation > type-I protein prenyltransferase heterodimer
Avicennia marina, MapMan bin assignment (PLAZA 5.0)

Identifier: 18.3.2.1
Parent bin: Protein modification > lipidation > Cys-linked prenylation
Child terms with annotated genes: Protein modification > lipidation > Cys-linked prenylation > type-I protein prenyltransferase heterodimer > subunit alpha (1); Protein modification > lipidation > Cys-linked prenylation > type-I protein prenyltransferase heterodimer > subunit beta (2)

Protein modification > lipidation > Cys-linked prenylation > type-I protein prenyltransferase heterodimer > subunit alpha (1):
MSTRG.9769

Protein modification > lipidation > Cys-linked prenylation > type-I protein prenyltransferase heterodimer > subunit beta (2):
- MSTRG.301
- MSTRG.3171
